Organism: Lactuca sativa
Source: MapMan bin assignment (PLAZA 5.0)

Genes assigned to this bin (5):
Lsat_1_v5_gn_1_31681 Lsat_1_v5_gn_6_34580 Lsat_1_v5_gn_2_35081 Lsat_1_v5_gn_5_74000 Lsat_1_v5_gn_1_56821

MapMan bin: Cell cycle organisation > germline development > embryogenesis > E3 ubiquitin protein ligase (RHF)
Identifier: 13.7.4.4
Parent bin: Cell cycle organisation > germline development > embryogenesis
